MapMan bin: Protein translocation > endoplasmic reticulum > co-translational insertion system > SRP (signal recognition particle) complex > component SRP19
Species: Solanum lycopersicum
Database: MapMan bin assignment (PLAZA 5.0)
Identifier: 23.3.1.1.1
Parent bin: Protein translocation > endoplasmic reticulum > co-translational insertion system > SRP (signal recognition particle) complex

Genes assigned to this bin (1):
- LOC101248030 (signal recognition particle 19 kDa protein)
